Galactose metabolism in Flavobacterium dankookense

Class: Carbohydrate metabolism. Proteins placed by automatic annotation (unreviewed entries).

Member: UDP-glucose--hexose-1-phosphate uridylyltransferase (EC 2.7.7.12). Genes: BC748_0928 (A0A4R6QBC5)
  alpha-D-galactose 1-phosphate + UDP-alpha-D-glucose = alpha-D-glucose 1-phosphate + UDP-alpha-D-galactose [RHEA:13989]
Member: UDP-glucose 4-epimerase (EC 5.1.3.2). Genes: BC748_2190 (A0A4R6Q7G0)
  UDP-alpha-D-glucose = UDP-alpha-D-galactose [RHEA:22168]
